# Valine, leucine and isoleucine degradation - Corynebacterium amycolatum
KEGG pathway camc00280
Organism: Corynebacterium amycolatum (Prokaryotes > Bacteria > Actinomycetota > Corynebacterium)
Genes are placed on KEGG's reference pathway by orthology. The organism may not use every step.
Class: Metabolism > Amino acid metabolism

[Propanoyl-CoA metabolism, propanoyl-CoA => succinyl-CoA (module M00741, complete in this genome)]
Step 1: Propanoyl-CoA => (S)-Methylmalonyl-CoA. ATP + Propanoyl-CoA + HCO3- <=> ADP + Orthophosphate + (S)-Methylmalonyl-CoA (R01859, EC 6.4.1.3). Catalysed by acetyl-CoA/propionyl-CoA/long-chain acyl-CoA carboxylase, biotin carboxylase, biotin carboxyl carrier protein: I6I65_05350; propionyl-CoA/long-chain acyl-CoA carboxylase carboxyl transferase subunit: I6I65_05315, I6I65_05320; acyl-CoA carboxylase epsilon subunit: I6I65_05325.
Step 2: (S)-Methylmalonyl-CoA <=> (R)-Methylmalonyl-CoA. (R)-Methylmalonyl-CoA <=> (S)-Methylmalonyl-CoA (R02765, EC 5.1.99.1). Catalysed by methylmalonyl-CoA/ethylmalonyl-CoA epimerase: mce (I6I65_00825).
Step 3: (R)-Methylmalonyl-CoA <=> Succinyl-CoA (R00833, EC 5.4.99.2). Catalysed by methylmalonyl-CoA mutase: I6I65_02595, scpA (I6I65_02600).

[Leucine degradation, leucine => acetoacetate + acetyl-CoA (module M00036, partly present)]
Step 1: L-Leucine <=> 4-Methyl-2-oxopentanoate. L-Leucine + 2-Oxoglutarate <=> 4-Methyl-2-oxopentanoate + L-Glutamate (R01090, EC 2.6.1.42). Catalysed by branched-chain amino acid aminotransferase: I6I65_04020.
Step 2: 4-Methyl-2-oxopentanoate + Enzyme N6-(lipoyl)lysine => [Dihydrolipoyllysine-residue (2-methylpropanoyl)transferase] S-(3-methylbutanoyl)dihydrolipoyllysine. Reaction R07601 then R07602. No gene is listed for this step.
Step 3: [Dihydrolipoyllysine-residue (2-methylpropanoyl)transferase] S-(3-methylbutanoyl)dihydrolipoyllysine => 3-Methylbutanoyl-CoA + Enzyme N6-(dihydrolipoyl)lysine. Reaction R04097. No gene is listed for this step.
Step 4: Enzyme N6-(dihydrolipoyl)lysine => Enzyme N6-(lipoyl)lysine. Enzyme N6-(dihydrolipoyl)lysine + NAD+ <=> Enzyme N6-(lipoyl)lysine + NADH + H+ (R07618, EC 1.8.1.4). Catalysed by dihydrolipoyl dehydrogenase: lpdA (I6I65_08780).
Step 5: From the product of step 3: 3-Methylbutanoyl-CoA => 3-Methylcrotonyl-CoA. 3-Methylbutanoyl-CoA + FAD <=> 3-Methylcrotonyl-CoA + FADH2 (R04095, EC 1.3.8.7). Catalysed by acyl-CoA dehydrogenase: I6I65_06165.
Step 6: 3-Methylcrotonyl-CoA => 3-Methylglutaconyl-CoA. ATP + 3-Methylcrotonyl-CoA + HCO3- <=> ADP + Orthophosphate + 3-Methylglutaconyl-CoA (R04138, EC 6.4.1.4). Catalysed by 3-methylcrotonyl-CoA carboxylase alpha subunit: I6I65_09915; 3-methylcrotonyl-CoA carboxylase beta subunit: I6I65_09910.
Step 7: 3-Methylglutaconyl-CoA <=> (S)-3-Hydroxy-3-methylglutaryl-CoA. Reaction R02085. No gene is listed for this step.
Step 8: (S)-3-Hydroxy-3-methylglutaryl-CoA => Acetoacetate. Reaction R01360. No gene is listed for this step.

[Further reactions]
(S)-2-Methylbutanoyl-CoA => 2-Methylbut-2-enoyl-CoA. (S)-2-Methylbutanoyl-CoA + Acceptor <=> 2-Methylbut-2-enoyl-CoA + Reduced acceptor (R03172, EC 1.3.8.5, 1.3.8.7). Catalysed by acyl-CoA dehydrogenase: I6I65_06165; short-chain 2-methylacyl-CoA dehydrogenase: I6I65_09920.
2-Methylbut-2-enoyl-CoA => (2S,3S)-3-Hydroxy-2-methylbutanoyl-CoA. (2S,3S)-3-Hydroxy-2-methylbutanoyl-CoA <=> 2-Methylbut-2-enoyl-CoA + H2O (R04204, EC 4.2.1.17). Catalysed by enoyl-CoA hydratase: I6I65_06655; 3-hydroxyacyl-CoA dehydrogenase / enoyl-CoA hydratase / 3-hydroxybutyryl-CoA epimerase: I6I65_06840.
(2S,3S)-3-Hydroxy-2-methylbutanoyl-CoA <=> 2-Methylacetoacetyl-CoA. (2S,3S)-3-Hydroxy-2-methylbutanoyl-CoA + NAD+ <=> 2-Methylacetoacetyl-CoA + NADH + H+ (R04203, EC 1.1.1.35). Catalysed by 3-hydroxyacyl-CoA dehydrogenase / enoyl-CoA hydratase / 3-hydroxybutyryl-CoA epimerase: I6I65_06840.
Acetyl-CoA <=> Acetoacetyl-CoA. 2 Acetyl-CoA <=> CoA + Acetoacetyl-CoA (R00238, EC 2.3.1.9). Catalysed by acetyl-CoA C-acetyltransferase: I6I65_05780, I6I65_06835, I6I65_09950.
Acetyl-CoA + Acetoacetyl-CoA => (S)-3-Hydroxy-3-methylglutaryl-CoA. (S)-3-Hydroxy-3-methylglutaryl-CoA + CoA <=> Acetyl-CoA + H2O + Acetoacetyl-CoA (R01978, EC 2.3.3.10). Catalysed by hydroxymethylglutaryl-CoA synthase: I6I65_09560.
2-Methylpropanoyl-CoA => 2-Methylprop-2-enoyl-CoA. 2-Methylpropanoyl-CoA + Acceptor <=> 2-Methylprop-2-enoyl-CoA + Reduced acceptor (R02661, EC 1.3.8.5, 1.3.8.7). Catalysed by acyl-CoA dehydrogenase: I6I65_06165; short-chain 2-methylacyl-CoA dehydrogenase: I6I65_09920.
2-Methylprop-2-enoyl-CoA => (S)-3-Hydroxyisobutyryl-CoA. 2-Methylprop-2-enoyl-CoA + H2O <=> (S)-3-Hydroxyisobutyryl-CoA (R04224, EC 4.2.1.17). Catalysed by enoyl-CoA hydratase: I6I65_06655; 3-hydroxyacyl-CoA dehydrogenase / enoyl-CoA hydratase / 3-hydroxybutyryl-CoA epimerase: I6I65_06840.
3-Methylcrotonyl-CoA <=> 3-Hydroxyisovaleryl-CoA. 3-Hydroxyisovaleryl-CoA <=> 3-Methylcrotonyl-CoA + H2O (R04137, EC 4.2.1.17). Catalysed by enoyl-CoA hydratase: I6I65_06655; 3-hydroxyacyl-CoA dehydrogenase / enoyl-CoA hydratase / 3-hydroxybutyryl-CoA epimerase: I6I65_06840.
Acetoacetate <=> Acetoacetyl-CoA. Succinyl-CoA + Acetoacetate <=> Succinate + Acetoacetyl-CoA (R00410, EC 2.8.3.5). Catalysed by 3-oxoacid CoA-transferase subunit A: I6I65_09940; 3-oxoacid CoA-transferase subunit B: I6I65_09945.
L-Valine <=> 3-Methyl-2-oxobutanoic acid. L-Valine + 2-Oxoglutarate <=> 3-Methyl-2-oxobutanoic acid + L-Glutamate (R01214, EC 2.6.1.42). Catalysed by branched-chain amino acid aminotransferase: I6I65_04020.
L-Isoleucine <=> (S)-3-Methyl-2-oxopentanoic acid. L-Isoleucine + 2-Oxoglutarate <=> (S)-3-Methyl-2-oxopentanoic acid + L-Glutamate (R02199, EC 2.6.1.42). Catalysed by branched-chain amino acid aminotransferase: I6I65_04020.

[Modules complete in this genome]
Propanoyl-CoA metabolism, propanoyl-CoA => succinyl-CoA (M00741)
